A KEGG organism pathway
Organism: Cotesia typhae (Eukaryotes > Animals > Insects > Hymenoptera)
Projected from a reference pathway through KEGG orthologs, so not all of it need apply to this organism.
Only part of this genome's gene assignments is listed here.

Interactions and regulation (reference wiring, genes placed by orthology)
  Key: -> activation, -| inhibition, => induced expression, =| repressed expression, --- binding, -+- dissociation, ..> indirect effect, -/- lost interaction, ... state change.
  Cubn --- 141525291 [AMN]
  Cyanocobalamin/Methylcobalamin/Cobamide coenzyme --- Cubn

Genes
  Mrp (141530261): (RefSeq) multidrug-Resistance like Protein 1 isoform X1 [K05665; EC 7.6.2.3]
  141526411: pancreatic triacylglycerol lipase [K14073; EC 3.1.1.3]
  141536094: solute carrier family 19 (thiamine transporter), member 2/3 [K14610]
  141528879: solute carrier family 23 (nucleobase transporter), member 1 [K14611]
  Cubn (141531600): (RefSeq) cubilin [K14616]
  141530508: riboflavin transporter 2 [K14620]
  141525291: protein amnionless isoform X1 [K18259]

The pathway described above: Vitamin digestion and absorption - Cotesia typhae
KEGG pathway ctyp04977
Class: Organismal Systems > Digestive system
